One subsystem of EMBL GEMs Terrimonas ferruginea DSM 30193, a genome-scale metabolic model of Terrimonas ferruginea DSM 30193: 3 reactions and 2 genes.
The model file names no subsystems; reactions are grouped by the subsystem or pathway that their identifiers have in BiGG, VMH, KEGG or MetaCyc, so a group may be only a fragment of its pathway.

reaction | equation | compartment | EC | gene rule | PMID
1-hydroxy-2-methyl-2-(E)-butenyl 4-diphosphate reductase (dmpp) | H+ + 1-hydroxy-2-methyl-2-(E)-butenyl 4-diphosphate + NADPH → Dimethylallyl diphosphate + H2O + NADP+ | cytosol | 1.17.1.2 | WP_028789116.1 | -
Hydroxymethylglutaryl-CoA lyase | Hydroxymethylglutaryl CoA → Acetoacetate + Acetyl-CoA | cytosol | 4.1.3.4 | WP_028786372.1 | -
1-hydroxy-2-methyl-2-(E)-butenyl 4-diphosphate reductase (ipdp) | H+ + 1-hydroxy-2-methyl-2-(E)-butenyl 4-diphosphate + NADPH → H2O + Isopentenyl diphosphate + NADP+ | cytosol | 1.17.1.2 | WP_028789116.1 | -

Subsystem: Terpenoid backbone biosynthesis